(S)-3-hydroxy-3-methylglutaryl-CoA degradation in Medicago truncatula

Class: Metabolic intermediate metabolism. Proteins placed by automatic annotation (unreviewed entries).

Sub-pathway: acetoacetate from (S)-3-hydroxy-3-methylglutaryl-CoA
Step 1 of 1: hydroxymethylglutaryl-CoA lyase (EC 4.1.3.4). Genes: MTR_7g089330 (A2Q4I7), MTR_3g041700 (G7IZR1)
  (3S)-3-hydroxy-3-methylglutaryl-CoA = acetoacetate + acetyl-CoA [RHEA:24404]
